Phospholipid metabolism in Sinorhizobium mexicanum

Class: Lipid metabolism. Proteins placed by automatic annotation (unreviewed entries).

Member: acyl phosphate:glycerol-3-phosphate acyltransferase (EC 2.3.1.275). Genes: plsY (FKV68_06995, A0A859QG32)
  an acyl phosphate + sn-glycerol 3-phosphate = a 1-acyl-sn-glycero-3-phosphate + phosphate [RHEA:34075]
Member: phosphate acyltransferase (EC 2.3.1.274). Genes: plsX (FKV68_06560, A0A859QHI0)
  a fatty acyl-[ACP] + phosphate = an acyl phosphate + holo-[ACP] [RHEA:42292]
